Transport in Roseisalinus antarcticus CECT 7023
Subsystem of EMBL GEMs Roseisalinus antarcticus CECT 7023, a genome-scale metabolic model of Roseisalinus antarcticus CECT 7023. It holds 64 reactions and 70 genes.
The model file names no subsystems; reactions are grouped by the subsystem or pathway that their identifiers have in BiGG, VMH, KEGG or MetaCyc, so a group may be only a fragment of its pathway.

1. 2 Phosphoglycolate transport inout via proton symport (2PGLYCt6)
   H+ [extracellular space] + 2-Phosphoglycolate [extracellular space] <=> 2-Phosphoglycolate [cytosol] + H+ [cytosol]

2. 3  AMP transport inout via proton symport (3AMPt6)
   3'-AMP [extracellular space] + H+ [extracellular space] <=> H+ [cytosol] + 3'-AMP [cytosol]

3. 3  CMP transport in via proton symport (3CMPt6)
   3'-cmp [extracellular space] + H+ [extracellular space] <=> H+ [cytosol] + 3'-cmp [cytosol]

4. Guanosine 3  phsophate transport inout via proton symport (3GMPt6)
   3'-GMP [extracellular space] + H+ [extracellular space] <=> H+ [cytosol] + 3'-GMP [cytosol]

5. 3  UMP transport in via proton symport (3UMPt6)
   3'-UMP [extracellular space] + H+ [extracellular space] <=> H+ [cytosol] + 3'-UMP [cytosol]

6. 4 aminobenzoate extracellular to cytosol (ABZtex)
   4-Aminobenzoate [extracellular space] <=> 4-Aminobenzoate [cytosol]

7. Agmatine/putrescine antiporter (periplasm) (AGMPTRCtpp)
   Putrescine [cytosol] + Agmatine [periplasm] <=> Agmatine [cytosol] + Putrescine [periplasm]

8. L-alanine transport via ABC system (ALAabc)
   ATP [cytosol] + H2O [cytosol] + L-Alanine [extracellular space] => ADP [cytosol] + L-Alanine [cytosol] + H+ [cytosol] + Phosphate [cytosol]
   Genes: WP_085877390.1 and WP_085879789.1 and WP_085879791.1 and WP_085879876.1 and WP_085880250.1

9. L-arabinose transport via ABC system (ARBabc), EC 3.6.3.17
   ATP [cytosol] + H2O [cytosol] + L-Arabinose [extracellular space] => ADP [cytosol] + L-Arabinose [cytosol] + H+ [cytosol] + Phosphate [cytosol]
   Genes: WP_085877699.1 and WP_085878234.1 and WP_085881105.1

10. L-arabinose transport via proton symport (ARBt2r)
   L-Arabinose [extracellular space] + H+ [extracellular space] <=> L-Arabinose [cytosol] + H+ [cytosol]
   Genes: WP_085879612.1

11. Cadmium transport out via ABC system (CD2abc1), EC 3.6.3.46
   ATP [cytosol] + Cadmium [cytosol] + H2O [cytosol] => ADP [cytosol] + H+ [cytosol] + Phosphate [cytosol] + Cadmium [extracellular space]
   Genes: WP_085881298.1

12. Cadminum transport out via antiport (CD2t4)
   Cadmium [cytosol] + H+ [extracellular space] + Potassium [extracellular space] => H+ [cytosol] + Potassium [cytosol] + Cadmium [extracellular space]
   Genes: WP_085878008.1

13. Choline sulfate transport in via ABC system (CHOLSabc_1)
   ATP [cytosol] + H2O [cytosol] + Choline sulfate [extracellular space] => ADP [cytosol] + H+ [cytosol] + Phosphate [cytosol] + Choline sulfate [cytosol]

14. COAt
   CoA [extracellular space] <=> CoA [cytosol]

15. Cobalt (Co+2) transport via diffusion (extracellular to cytoplasm) (COBALTt5)
   Co2+ [cytosol] <=> Co2+ [extracellular space]

16. Copper export via ATPase (Cut1), EC 3.6.3.4
   ATP [cytosol] + Cu2+ [cytosol] + H2O [cytosol] => ADP [cytosol] + H+ [cytosol] + Phosphate [cytosol] + Cu2+ [extracellular space]
   Genes: WP_085880389.1 or WP_085880488.1

17. Dodecanoate transport via proton symport (DDCAt2pp)
   Dodecanoate (n-C12:0) [periplasm] + H+ [periplasm] => Dodecanoate (n-C12:0) [cytosol] + H+ [cytosol]

18. Dextrin transport in via proton symport (DEXTRINt2)
   H+ [extracellular space] + Dextrin [extracellular space] => H+ [cytosol] + Dextrin [cytosol]

19. Dihydroxyacetone transport via facilitated diffusion (DHAt)
   Dihydroxyacetone [extracellular space] <=> Dihydroxyacetone [cytosol]

20. Dipeptide transport via ABC system  cgly (DIPEPabc15)
   ATP [cytosol] + H2O [cytosol] + Cys-Gly [extracellular space] => ADP [cytosol] + Cys-Gly [cytosol] + H+ [cytosol] + Phosphate [cytosol]
   Genes: WP_085880525.1 and WP_085880527.1 and WP_085880546.1 and WP_085880547.1

21. 1-deoxy-d-xyluose transport (DXYLUDtex)
   1-deoxy-D-xylulose [extracellular space] <=> 1-deoxy-D-xylulose [periplasm]

22. Iron (II) transport via ABC system (FE2abc)
   ATP [cytosol] + H2O [cytosol] + Fe2+ [extracellular space] => ADP [cytosol] + Fe2+ [cytosol] + H+ [cytosol] + Phosphate [cytosol]
   Genes: WP_085879557.1 or (WP_085878035.1 and WP_085878401.1)

23. Iron (III) transport via ABC system (FE3abc), EC 3.6.3.30
   ATP [cytosol] + H2O [cytosol] + Fe3+ [extracellular space] => ADP [cytosol] + Fe3+ [cytosol] + H+ [cytosol] + Phosphate [cytosol]
   Genes: WP_085878035.1 and WP_085878401.1

24. D-fructose transport via PEP:Pyr PTS (FRUpts)
   Phosphoenolpyruvate [cytosol] + D-Fructose [extracellular space] => D-Fructose 1-phosphate [cytosol] + Pyruvate [cytosol]
   Genes: WP_085878073.1

25. D-galactose transport via ABC system (GALabc), EC 3.6.3.17
   ATP [cytosol] + H2O [cytosol] + D-Galactose [extracellular space] => ADP [cytosol] + D-Galactose [cytosol] + H+ [cytosol] + Phosphate [cytosol]
   Genes: WP_085877908.1 or (WP_085877908.1 and WP_085877912.1 and WP_085879232.1)

26. D-galactonate transport via proton symport, reversible (GALCTNt2r)
   D-Galactonate [extracellular space] + H+ [extracellular space] <=> D-Galactonate [cytosol] + H+ [cytosol]

27. Galactarate transport in via proton symport (GALCTRt2)
   H+ [extracellular space] + D Galactarate [extracellular space] => H+ [cytosol] + D Galactarate [cytosol]

28. D-glucose transport via ABC system (GLCabc), EC 3.6.3.17
   ATP [cytosol] + H2O [cytosol] + D-Glucose [extracellular space] => ADP [cytosol] + D-Glucose [cytosol] + H+ [cytosol] + Phosphate [cytosol]
   Genes: WP_085879735.1 and WP_085879854.1 and WP_085880598.1

29. Glycine transport via ABC system (GLYabcpp)
   ATP [cytosol] + H2O [cytosol] + Glycine [periplasm] => ADP [cytosol] + Glycine [cytosol] + H+ [cytosol] + Phosphate [cytosol]
   Genes: (WP_085880066.1 and WP_085880067.1 and WP_085880068.1 and WP_085880069.1) or (WP_085876963.1 and WP_085876969.1 and WP_085876970.1 and WP_085879876.1 and WP_085879877.1)

30. Glycine betaine transport via proton symport, reversible (GLYBt2r)
   Glycine betaine [extracellular space] + H+ [extracellular space] <=> Glycine betaine [cytosol] + H+ [cytosol]
   Genes: WP_085878319.1

31. Sn-Glycerol 3-phosphate transport via ABC system (GLYC3Pabc), EC 3.6.3.20
   ATP [cytosol] + H2O [cytosol] + Glycerol 3-phosphate [extracellular space] => ADP [cytosol] + Glycerol 3-phosphate [cytosol] + H+ [cytosol] + Phosphate [cytosol]
   Genes: (WP_085878234.1 and WP_085879027.1 and WP_085880532.1) or (WP_085879734.1 and WP_085880683.1 and WP_085880684.1 and WP_085880685.1)

32. Glycerol transport via uniport (facilitated diffusion) (GLYCt1)
   Glycerol [extracellular space] => Glycerol [cytosol]
   Genes: WP_085879246.1

33. Hexadecanoate transport via proton symport (HDCAt2pp)
   H+ [periplasm] + Hexadecanoate (n-C16:0) [periplasm] => H+ [cytosol] + Hexadecanoate (n-C16:0) [cytosol]

34. Hexanesulfonate transport via ABC system (HEXSabc)
   ATP [cytosol] + H2O [cytosol] + Hexanesulfonate [extracellular space] => ADP [cytosol] + H+ [cytosol] + Phosphate [cytosol] + Hexanesulfonate [cytosol]

35. Mercury transport (HGt)
   Hg2+ [extracellular space] <=> Hg2+ [cytosol]

36. L-isoleucine transport via ABC system (ILEabc)
   ATP [cytosol] + H2O [cytosol] + L-Isoleucine [extracellular space] => ADP [cytosol] + H+ [cytosol] + L-Isoleucine [cytosol] + Phosphate [cytosol]
   Genes: WP_085877390.1 and WP_085879789.1 and WP_085879791.1 and WP_085879876.1 and WP_085880250.1

37. Lactose transport via ABC system (import) (LCTSabc)
   ATP [cytosol] + H2O [cytosol] + Lactose [extracellular space] => ADP [cytosol] + H+ [cytosol] + Lactose [cytosol] + Phosphate [cytosol]
   Genes: WP_085880612.1 and WP_085880613.1 and WP_085880614.1

38. L-leucine transport via ABC system (LEUabc)
   ATP [cytosol] + H2O [cytosol] + L-Leucine [extracellular space] => ADP [cytosol] + H+ [cytosol] + L-Leucine [cytosol] + Phosphate [cytosol]
   Genes: (WP_085876967.1 and WP_085876970.1 and WP_085877393.1 and WP_085879713.1 and WP_085879789.1) or (WP_085877390.1 and WP_085879789.1 and WP_085879791.1 and WP_085879876.1 and WP_085880250.1)

39. Maltose transport via ABC system (MALTabc), EC 3.6.3.19
   ATP [cytosol] + H2O [cytosol] + Maltose [extracellular space] => ADP [cytosol] + H+ [cytosol] + Maltose [cytosol] + Phosphate [cytosol]
   Genes: WP_085879735.1 and WP_085879854.1 and WP_085880598.1

40. MALTHPabc
   ATP [cytosol] + H2O [cytosol] + Maltoheptaose [extracellular space] => ADP [cytosol] + H+ [cytosol] + Maltoheptaose [cytosol] + Phosphate [cytosol]
   Genes: WP_085879735.1 and WP_085879854.1 and WP_085880598.1

41. Mannotetraose transport via ABC transporter (MANTTRabc)
   ATP [cytosol] + H2O [cytosol] + Mannotetraose [extracellular space] => ADP [cytosol] + H+ [cytosol] + Phosphate [cytosol] + Mannotetraose [cytosol]

42. Magnesium transport in/out via permease (no H+) (MGt5)
   Magnesium [extracellular space] => Magnesium [cytosol]
   Genes: WP_085880789.1

43. Manganese transport in via proton symport (MNt2)
   H+ [extracellular space] + Mn2+ [extracellular space] => H+ [cytosol] + Mn2+ [cytosol]
   Genes: WP_085881320.1

44. NADH: quinone oxidoreductas, NQR-type (NADHNQR)
   4 H+ [cytosol] + Sodium [cytosol] + NADH [cytosol] + Ubiquinone-8 [cytosol] => NAD+ [cytosol] + Ubiquinol-8 [cytosol] + 3 H+ [periplasm] + Sodium [periplasm]
   Genes: WP_085877730.1 and WP_085877731.1 and WP_085877732.1 and WP_085877733.1 and WP_085877734.1 and WP_085877735.1

45. Ammonia ireversible transport (periplasm) (NH4tpp_1)
   H+ [periplasm] + Ammonium [periplasm] => H+ [cytosol] + Ammonium [cytosol]
   Genes: WP_085879537.1

46. Nickel transport via ABC system (NIabc), EC 3.6.3.24
   ATP [cytosol] + H2O [cytosol] + Nickel [extracellular space] => ADP [cytosol] + H+ [cytosol] + Nickel [cytosol] + Phosphate [cytosol]

47. Octadecanoate transport via proton symport (OCDCAt2pp)
   H+ [periplasm] + Octadecanoate (n-C18:0) [periplasm] => H+ [cytosol] + Octadecanoate (n-C18:0) [cytosol]

48. Octadecenoate transport via proton symport (OCDCEAt2pp)
   H+ [periplasm] + Octadecenoate (n-C18:1) [periplasm] => H+ [cytosol] + Octadecenoate (n-C18:1) [cytosol]

49. L phenylalanine reversible transport via proton symport (PHEt2r)
   H+ [extracellular space] + L-Phenylalanine [extracellular space] <=> H+ [cytosol] + L-Phenylalanine [cytosol]

50. Phosphate transport via ABC system (PIabc), EC 3.6.3.27
   ATP [cytosol] + H2O [cytosol] + Phosphate [extracellular space] => ADP [cytosol] + H+ [cytosol] + 2 Phosphate [cytosol]
   Genes: WP_085876949.1

51. Raffinose transport in via proton symport (RAFFINt2)
   H+ [extracellular space] + Raffinose [extracellular space] => H+ [cytosol] + Raffinose [cytosol]

52. D-ribose transport via ABC system (RIBabc), EC 3.6.3.17
   ATP [cytosol] + H2O [cytosol] + D-Ribose [extracellular space] => ADP [cytosol] + H+ [cytosol] + Phosphate [cytosol] + D-Ribose [cytosol]
   Genes: WP_085879735.1 and WP_085879854.1 and WP_085880598.1

53. L-serine transport via ABC system (periplasm) (SERabcpp)
   ATP [cytosol] + H2O [cytosol] + L-Serine [periplasm] => ADP [cytosol] + H+ [cytosol] + Phosphate [cytosol] + L-Serine [cytosol]
   Genes: WP_085876963.1 and WP_085876969.1 and WP_085876970.1 and WP_085879876.1 and WP_085879877.1

54. Sulfate transport in via proton symport (SO4t2)
   H+ [extracellular space] + Sulfate [extracellular space] => H+ [cytosol] + Sulfate [cytosol]
   Genes: WP_085879758.1 or WP_085880260.1 or WP_085880400.1

55. Spermidine transport via ABC system (SPMDabc), EC 3.6.3.31
   ATP [cytosol] + H2O [cytosol] + Spermidine [extracellular space] => ADP [cytosol] + H+ [cytosol] + Phosphate [cytosol] + Spermidine [cytosol]

56. Sulfur diffusion (St)
   Sulfur [extracellular space] <=> Sulfur [cytosol]
   Genes: none (spontaneous)

57. Sulfate transport via ABC system (SULabc), EC 3.6.3.25
   ATP [cytosol] + H2O [cytosol] + Sulfate [extracellular space] => ADP [cytosol] + H+ [cytosol] + Phosphate [cytosol] + Sulfate [cytosol]
   Genes: WP_085880400.1

58. Thiamine transport via ABC system (THMabc)
   ATP [cytosol] + H2O [cytosol] + Thiamin [extracellular space] => ADP [cytosol] + H+ [cytosol] + Phosphate [cytosol] + Thiamin [cytosol]
   Genes: WP_085880759.1 and WP_085880760.1 and WP_085880761.1

59. Trehalose  transport via ABC system (TREabc)
   ATP [cytosol] + H2O [cytosol] + Trehalose [extracellular space] => ADP [cytosol] + H+ [cytosol] + Phosphate [cytosol] + Trehalose [cytosol]
   Genes: WP_085879735.1 and WP_085879854.1 and WP_085880598.1

60. Thiosulfate transport via ABC system (TSULabc), EC 3.6.3.25
   ATP [cytosol] + H2O [cytosol] + Thiosulfate [extracellular space] => ADP [cytosol] + H+ [cytosol] + Phosphate [cytosol] + Thiosulfate [cytosol]
   Genes: WP_085880400.1

61. Tetradecanoate transport via proton symport (TTDCAt2pp)
   H+ [periplasm] + Tetradecanoate (n-C14:0) [periplasm] => H+ [cytosol] + Tetradecanoate (n-C14:0) [cytosol]

62. L-valine transport via ABC system (VALabc)
   ATP [cytosol] + H2O [cytosol] + L-Valine [extracellular space] => ADP [cytosol] + H+ [cytosol] + Phosphate [cytosol] + L-Valine [cytosol]
   Genes: WP_085877390.1 and WP_085879789.1 and WP_085879791.1 and WP_085879876.1 and WP_085880250.1

63. D-xylose transport via ABC system (XYLabc)
   ATP [cytosol] + H2O [cytosol] + D-Xylose [extracellular space] => ADP [cytosol] + H+ [cytosol] + Phosphate [cytosol] + D-Xylose [cytosol]
   Genes: (WP_085877437.1 and WP_085880926.1 and WP_085880927.1) or (WP_085877909.1 and WP_085877912.1 and WP_085879200.1) or (WP_085879735.1 and WP_085879854.1 and WP_085880598.1)

64. Zinc transport out via antiport (ZN2t4)
   Zinc [cytosol] + H+ [extracellular space] + Potassium [extracellular space] => H+ [cytosol] + Potassium [cytosol] + Zinc [extracellular space]
   Genes: WP_085878008.1